Fatty acid degradation - Lapidilactobacillus dextrinicus
KEGG pathway ldx00071
Organism: Lapidilactobacillus dextrinicus (Prokaryotes > Bacteria > Bacilli > Lapidilactobacillus)
Genes are placed on KEGG's reference pathway by orthology. The organism may not use every step.
Only part of this genome's gene assignments is listed here.
Class: Metabolism > Lipid metabolism

## Reactions
  3-Oxohexanoyl-CoA <=> Butanoyl-CoA + Acetyl-CoA. Acetyl-CoA + Butanoyl-CoA <=> CoA + 3-Oxohexanoyl-CoA (R01177, EC 2.3.1.9). Catalysed by acetyl-CoA C-acetyltransferase: LH506_01110.
  Acetoacetyl-CoA <=> Acetyl-CoA. 2 Acetyl-CoA <=> CoA + Acetoacetyl-CoA (R00238, EC 2.3.1.9). Catalysed by acetyl-CoA C-acetyltransferase: LH506_01110.
  Primary alcohol <=> Aldehyde. Primary alcohol + NAD+ <=> Aldehyde + NADH + H+ (R00623, EC 1.1.1.1). Catalysed by acetaldehyde dehydrogenase / alcohol dehydrogenase: adhE (LH506_06890).
  Oxidized rubredoxin => Reduced rubredoxin. 2 Reduced rubredoxin + NAD+ + H+ <=> 2 Oxidized rubredoxin + NADH (R02000, EC 1.18.1.3). Catalysed by 3-phenylpropionate/trans-cinnamate dioxygenase ferredoxin reductase component: LH506_03475.
